Gut microbiome atlas model msp_0991, a genome-scale metabolic model of unclassified Bacteroidales (metagenomic species pangenome msp_0991): subsystems with one or two reactions
The model file names no subsystems; reactions are grouped by the subsystem or pathway that their identifiers have in BiGG, VMH, KEGG or MetaCyc, so a group may be only a fragment of its pathway.

(aminomethyl)phosphonate degradation
- H2O + PPi -> 2 Phosphate + 2 H+ in the cytosol. Pyrophosphate phosphohydrolase (EC 3.6.1.1), no gene assigned.

Tropane, piperidine and pyridine alkaloid biosynthesis
- 2 Putrescine <-> NH3 + Homospermidine in the cytosol. Putrescine:putrescine 4-aminobutyltransferase (ammonia-forming) (EC 2.5.1.44), no gene assigned.

pyruvate fermentation to acetate and lactate I
- NAD + CoA + Pyruvate -> NADH + CO2 + Acetyl-CoA in the cytosol. pyruvate:NAD+ 2-oxidoreductase (CoA-acetylating) (EC 1.2.4.1, 1.8.1.4, 2.3.1.12, 1.2.1.51), no gene assigned.

C5-Branched dibasic acid metabolism
- L-threo-3-Methylaspartate <-> L-Glutamate in the cytosol. L-threo-3-Methylaspartate carboxy-aminomethylmutase (EC 5.4.99.1), no gene assigned.

superoxide radicals degradation
- 2 O2- -> O2 + H2O2 in the cytosol. Superoxide:superoxide oxidoreductase (EC 1.15.1.1), no gene assigned.

D-Alanine metabolism
- L-Alanine <-> D-Alanine in the cytosol. L-Alanine racemase (EC 5.1.1.1), no gene assigned.
- ATP + 2 D-Alanine -> ADP + Phosphate + H+ + Ala-Ala in the cytosol. D-AlanineD-Alanine ligase (ADP-forming) (EC 6.3.2.4), no gene assigned.

superpathway of chorismate metabolism
- H2O + GTP -> Formate + H+ + 7,8-Dihydroneopterin 3'-triphosphate in the cytosol. GTP 7,8-8,9-dihydrolase (EC 3.5.4.16), no gene assigned.

Glutathione metabolism
- H2O + GSH <-> L-Glutamate + Cys-Gly in the cytosol. glutathione hydralase (periplasmic) (EC 2.3.2.2, 3.4.11.4), no gene assigned.
- H2O + Cys-Gly <-> Glycine + L-Cysteine in the cytosol. membrane alanyl aminopeptidase (EC 3.4.11.2, 3.4.11.1, 3.4.11.23, 3.4.13.3), no gene assigned.

Sulfur metabolism
- H2O + 3-phosphoadenylylsulfate -> Phosphate + H+ + APS in the cytosol. 3'-Phospho-5'-adenylyl sulfate 3'(2')-phosphohydrolase (EC 3.1.3.7), no gene assigned.
- H2O + O2 + Sulfite -> H2O2 + Sulfate + H+ in the cytosol. Sulfite:oxygen oxidoreductase (EC 1.8.3.1), no gene assigned.

S-methyl-5-thio-alpha-D-ribose 1-phosphate degradation II
- MTTL + O-Acetyl-L-homoserine -> Acetate + L-Methionine + H+ in the cytosol. O-Acetyl-L-homoserine acetate-lyase (adding methanethiol) (EC 2.5.1.49, 4.2.99.10), no gene assigned.

Aminobenzoate degradation
- H+ + 4-Hydroxybenzoate -> CO2 + Phenol in the cytosol. 4-Hydroxybenzoate carboxy-lyase (EC 4.1.1.61), no gene assigned.
- NADPH + O2 + H+ + Phenol -> H2O + NADP + Catechol in the cytosol. phenol,NADPH:oxogen oxidoreductase (2-hydroxylating) (EC 1.14.13.7), no gene assigned.

Benzoate degradation
- O2 + Catechol -> H+ + 2-Hydroxymuconic semialdehyde in the cytosol. Catechol:oxygen 2,3-oxidoreductase(decyclizing) (EC 1.13.11.2), no gene assigned.
- H2O + 2-Hydroxymuconic semialdehyde -> Formate + H+ + Oxopent-4-enoate in the cytosol. 2-hydroxymuconic semi-aldehyde (EC 3.7.1.9), no gene assigned.

Carbon fixation in photosynthetic organisms
- D-fructose-6-phosphate + Glyceraldehyde3-phosphate <-> D-Xylulose5-phosphate + D-Erythrose4-phosphate in the cytosol. D-Fructose 6-phosphate:D-glyceraldehyde-3-phosphate glycolaldehyde (EC 2.2.1.1), no gene assigned.
- Sedoheptulose 1,7-bisphosphate <-> Glycerone-phosphate + D-Erythrose4-phosphate in the cytosol. Sedoheptulose 1,7-bisphosphate D-glyceraldehyde-3-phosphate-lyase (EC 4.1.2.13), no gene assigned.

Toluene degradation
- H2O + NAD + p-Hydroxybenzaldehyde -> NADH + 2 H+ + 4-Hydroxybenzoate in the cytosol. 4-hydroxybenzaldehyde:NAD+ oxidoreductase (EC 1.2.1.28, 1.2.1.64, 1.2.1.67), no gene assigned.

Synthesis and degradation of ketone bodies
- HMG-CoA <-> Acetyl-CoA + Acetoacetate in the cytosol. (S)-3-Hydroxy-3-methylglutaryl-CoA acetoacetate-lyase (EC 4.1.3.4), no gene assigned.

L-idonate degradation
- NADH + H+ + 5-Dehydrogluconate -> NAD + GLCN in the cytosol. D-Gluconate:NAD+ 5-oxidoreductase (EC 1.1.1.69), no gene assigned.
- NADPH + H+ + 5-Dehydrogluconate -> NADP + GLCN in the cytosol. D-Gluconate:NADP+ 5-oxidoreductase (EC 1.1.1.69), no gene assigned.

sedoheptulose bisphosphate bypass
- ATP + Sedoheptulose7-phosphate -> ADP + Sedoheptulose 1,7-bisphosphate in the cytosol. ATP:Sedoheptulose 7-phosphate 1-phosphotransferase (EC 2.7.1.11), no gene assigned.

homospermidine biosynthesis
- Putrescine + Spermidine <-> 1,3-Propanediamine + Homospermidine in the cytosol. Spermidine:putrescine 4-aminobutyltransferase (EC 2.5.1.45, 2.5.1.44), no gene assigned.

L-lysine biosynthesis I
- Pyruvate + L-Aspartate4-semialdehyde -> 2 H2O + H+ + Dihydrodipicolinate in the cytosol. L-Aspartate-4-semialdehyde hydro-lyase (adding pyruvate and (EC 4.2.1.52), no gene assigned.

Cyanoamino acid metabolism
- H2O + (R)-Amygdalin -> D-Glucose + (R)-Prunasin in the cytosol. amygdalin beta-glucosidase (EC 3.2.1.117), no gene assigned.
- H2O + (R)-Prunasin -> D-Glucose + Mandelonitrile in the cytosol. (R)-Prunasin beta-D-glucohydrolase (EC 3.2.1.118), no gene assigned.

Tryptophan metabolism
- H2O + NAD + Indoleacetaldehyde -> NADH + 2 H+ + Indoleacetate in the cytosol. Indole-3-acetaldehyde:NAD+ oxidoreductase (EC 1.2.1.3), no gene assigned.
- H2O + NAD + 5-Hydroxyindoleacetaldehyde -> NADH + 2 H+ + 5-Hydroxyindoleacetate in the cytosol. 5-Hydroxyindoleacetaldehyde:NAD+ oxidoreductase (EC 1.2.1.3), no gene assigned.

Ascorbate and aldarate metabolism
- 2 H2O + NAD + Glucurone -> NADH + 3 H+ + D-Glucarate in the cytosol. D-Glucuronolactone:NAD+ oxidoreductase (EC 1.2.1.3), no gene assigned.
- H2O + L-Galactose 1-phosphate -> Phosphate + H+ + L-Galactose in the cytosol. rxn07489 (EC 3.1.3.-), no gene assigned.

Penicillin and cephalosporin biosynthesis
- H2O + Cephalosporin C -> Acetate + H+ + Deacetylcephalosporin C in the cytosol. Cephalosporin-C acetylhdrolase (EC 3.1.1.41), no gene assigned.

methylglyoxal degradation VI
- NADH + H+ + D-Lactaldehyde -> NAD + (R)-1,2-Propanediol in the cytosol. (R)-Propane-1,2-diol:NAD+ oxidoreductase (EC 1.1.1.77), no gene assigned.

Lysine degradation
- H2O + NAD + 4-Trimethylammoniobutanal -> NADH + 2 H+ + gamma-butyrobetaine in the cytosol. 4-Trimethylammoniobutanal:NAD+ 1-oxidoreductase (EC 1.2.1.3, 1.2.1.47), no gene assigned.
- Glycine + 4-Trimethylammoniobutanal <-> 3-Hydroxy-N6,N6,N6-trimethyl-L-lysine in the cytosol. 5,10-Methylenetetrahydrofolate:glycine hydroxymethyltransferase (EC 2.1.2.1, 4.1.2.-), no gene assigned.

superpathway of seleno-compound metabolism
- O-Acetyl-L-serine + Selenide <-> Acetate + H+ + Selenocysteine in the cytosol. O3-Acetyl-L-serine acetate-lyase (adding hydrogen sulfide) (EC 2.5.1.47), no gene assigned.

Phosphonate and phosphinate metabolism
- Pyruvate + Ciliatine <-> L-Alanine + Phosphonoacetaldehyde in the cytosol. (2-Aminoethyl)phosphonate:pyruvate aminotransferase (EC 2.6.1.37), no gene assigned.

D-Arginine and D-ornithine metabolism
- H2O + NADP + 2,4-Diaminopentanoate <-> NADPH + NH3 + H+ + 2-Amino-4-oxopentanoate in the cytosol. D-threo-2,4-diaminopentanoate:NADP+ oxidoreductase(phosphorylating) (EC 1.2.1.12, 1.4.1.12), no gene assigned.

lactose degradation II
- H2O + 3-Ketolactose -> beta-D-Glucose + 3-Keto-beta-D-galactose in the cytosol. 3-Ketolactose galactohydrolase (EC 3.2.1.23), no gene assigned.

Tyrosine metabolism
- NADH + H+ + 3,4-Dihydroxymandelaldehyde -> NAD + 3,4-Dihydroxyphenylethyleneglycol in the cytosol. 3,4-Dihydroxyphenylethyleneglycol:NAD+ oxidoreductase (EC 1.1.1.1), no gene assigned.

Selenocompound metabolism
- H2O + Selenocystathionine -> NH3 + Pyruvate + Selenohomocysteine in the cytosol. Selenocystathionine L-homocysteine-lyase (deaminating) (EC 4.4.1.8), no gene assigned.
- 3 NADPH + 3 H+ + Selenite -> 3 H2O + 3 NADP + Selenide in the cytosol. Hydrogen selenide:NADP+ oxidoreductase (EC 1.8.1.-), no gene assigned.

Phenylpropanoid biosynthesis
- H2O + beta-D-Glucosyl-2-coumarinate -> D-Glucose + 2-Coumarinate in the cytosol. beta-D-Glucosyl-2-coumarinate glucohydrolase (EC 3.2.1.21), no gene assigned.
- S-Adenosyl-L-methionine + 5-Hydroxyferuloyl-CoA <-> S-Adenosyl-homocysteine + H+ + Sinapoyl-CoA in the cytosol. S-adenosyl-L-methionine:caffeoyl-CoA 3-O-methyltransferase (EC 2.1.1.104), no gene assigned.

Chlorocyclohexane and chlorobenzene degradation
- H2O + Chloroacetic acid <-> H+ + Cl- + Glycolate in the cytosol. Chloroacetic acid halidohydrolase (EC 3.8.1.2, 3.8.1.3), no gene assigned.

poly(ribitol phosphate) wall teichoic acid biosynthesis I (B. subtilis)
- UDP-N-acetyl-D-mannosamine + Undecaprenyl diphospho N-acetyl-glucosamine <-> UDP + N-Acetyl-beta-D-mannosaminyl-1,4-N-acetyl-D- glucosaminyldiphosphoundecaprenol in the cytosol. UDP-N-acetyl-D-mannosamine:N-acetyl-beta-D- (EC 2.4.1.187), no gene assigned.

Butirosin and neomycin biosynthesis
- NADH + FMN + H+ -> NAD + FMNH2 in the cytosol. FMNH2:NAD+ oxidoreductase (EC 1.5.1.29), no gene assigned.
- NADPH + FMN + H+ -> NADP + FMNH2 in the cytosol. FMNH2:NADP+ oxidoreductase (EC 1.5.1.29), no gene assigned.

Limonene and pinene degradation
- H2O + NAD + Perillaldehyde -> NADH + 2 H+ + Perillic acid in the cytosol. Aldehyde:NAD+ oxidoreductase (EC 1.2.1.3), no gene assigned.

Biosynthesis of ansamycins
- ribose-5-phosphate + Aminofructose 6-phosphate -> Sedoheptulose7-phosphate + Iminoerythrose 4-phosphate in the cytosol. sedoheptulose-7-phosphate:D-glyceraldehyde-3-phosphate (EC 2.2.1.1), no gene assigned.

Naphthalene degradation
- NADH + H+ + 1-Naphthaldehyde -> NAD + 1-Naphthalenemethanol in the cytosol. alcohol:NAD+ oxidoreductase (EC 1.1.1.1), no gene assigned.
- NADH + H+ + 2-Naphthaldehyde -> NAD + (2-Naphthyl)methanol in the cytosol. alcohol:NAD+ oxidoreductase (EC 1.1.1.1), no gene assigned.

adenosylcobalamin biosynthesis II (aerobic)
- S-Adenosyl-homocysteine + H+ + Precorrin 2 -> S-Adenosyl-L-methionine + Precorrin 1 in the cytosol. S-adenosyl-L-methionine:precorrin-1 C-methyltransferase (EC 2.1.1.107), no gene assigned.
- S-Adenosyl-homocysteine + H+ + Precorrin 1 -> S-Adenosyl-L-methionine + UroporphyrinogenIII in the cytosol. S-adenosyl-L-methionine:uroporphyrinogen-III C-methyltransferase (EC 2.1.1.107), no gene assigned.

long-chain fatty acid activation
- ATP + CoA + H+ + Myristic acid -> PPi + AMP + Myristoyl-CoA in the cytosol. fatty-acid--CoA ligase (tetradecanoate) (EC 6.2.1.3), no gene assigned.

Fatty Acid Degradation
- NADH + H+ + RCHO -> NAD + 1-Alcohol in the cytosol. primary_alcohol:NAD+ oxidoreductase (EC 1.1.1.1, 1.1.1.71), no gene assigned.

N-Glycan biosynthesis
- GDP-mannose + Dolichyl phosphate <-> GDP + Dolichyl phosphate D-mannose in the cytosol. GDPmannose:dolichyl-phosphate O-beta-D-mannosyltransferase (EC 2.4.1.83), no gene assigned.

S-adenosyl-L-methionine cycle I
- S-Ribosylhomocysteine -> Homocysteine + 4-5-dihydroxy-2-3-pentanedione in the cytosol. S-(5-deoxy-D-ribos-5-yl)-L-homocysteine homocysteine-lyase (EC 4.4.1.21), no gene assigned.

Ether lipid metabolism
- Acyl-CoA + 1-Alkyl-sn-glycero-3-phosphate -> CoA + 2-Acyl-1-alkyl-sn-glycero-3-phosphate in the cytosol. Acetyl-CoA:1-alkyl-sn-glycero-3-phosphate 2-O-acetyltransferase (EC 2.3.1.51), no gene assigned.

Glycosphingolipid biosynthesis - ganglio series
- H2O + GM2 -> N-Acetyl-D-chondrosamine + GM3 in the cytosol. N-Acetyl-D-galactosaminyl-(N-acetylneuraminyl)-D-galactosyl-D- (EC 3.2.1.52), no gene assigned.

UREA CYCLE
- 2 ATP + NH3 + H2CO3 -> 2 ADP + Phosphate + H+ + Carbamoylphosphate in the cytosol. rxn07456 (EC 6.3.5.5), no gene assigned.

vancomycin resistance I
- H2O + Ala-Ala <-> 2 D-Alanine in the cytosol. D-Ala-D-Ala dipeptidase (EC 3.4.13.22, 3.4.17.14), no gene assigned.

Biosynthesis of unsaturated fatty acids
- NADPH + H+ + 3-Oxostearoyl-CoA -> NADP + 3-Hydroxystearoyl-CoA in the cytosol. rxn07573 (EC 1.1.1.-), no gene assigned.

Lipoic acid metabolism
- ATP + H+ + Lipoate <-> PPi + Lipoyl-AMP in the cytosol. ATP:lipoate adenylyltransferase (EC 2.7.7.63), no gene assigned.
- Lipoyl-AMP + Apoprotein -> AMP + H+ + Protein N6-(lipoyl)lysine in the cytosol. rxn07585 (EC 2.7.7.63), no gene assigned.

superpathway of cytosolic glycolysis (plants), pyruvate dehydrogenase and TCA cycle
- NAD + CoA + 2-Oxoglutarate -> NADH + CO2 + Succinyl-CoA in the cytosol. 2-Oxogluterate dehydrogenase (EC 1.2.4.2, 1.8.1.4, 2.3.1.61), no gene assigned.

superpathway of fatty acid biosynthesis II (plant)
- NADH + H+ + (2E)-Hexadecenoyl-[acp] -> NAD + Palmitoyl-ACP in the cytosol. enoyl-[acyl-carrier-protein] reductase (NADH) (n-C16:0) (EC 1.3.1.9), no gene assigned.
- H2O + Palmitoyl-ACP -> H+ + Palmitate + ACP in the cytosol. fatty-acyl-ACP hydrolase (EC 3.1.2.14), no gene assigned.

palmitate biosynthesis I (animals and fungi)
- NADPH + H+ + (2E)-Hexadecenoyl-[acp] -> NADP + Palmitoyl-ACP in the cytosol. enoyl-[acyl-carrier-protein] reductase (NADPH) (n-C16:0) (EC 1.3.1.10), no gene assigned.

superpathway of branched chain amino acid biosynthesis
- NADPH + H+ + 2-Aceto-2-hydroxybutanoate -> NADP + 2,3-Dihydroxy-3-methylvalerate in the cytosol. ketol-acid reductoisomerase (2-Acetolactate) (EC 1.1.1.86), no gene assigned.

spermine and spermidine degradation I
- Acetyl-CoA + Spermidine -> CoA + H+ + N1-Acetylspermidine in the cytosol. Spermidine acetyltransferase (EC 2.3.1.57), no gene assigned.

Flavone and flavonol biosynthesis
- H2O + Luteolin 7-O-[beta-D-glucuronosyl-(1->2)-beta-D-glucuronide]-4'-O-beta-D- glucuronide -> Glucuronate + Luteolin 7-O-beta-D-diglucuronide in the cytosol. beta-D-glucuronoside glucuronosohydrolase (EC 3.2.1.31), no gene assigned.

1,5-anhydrofructose degradation
- NADPH + H+ + 1,5-Anhydro-D-fructose -> NADP + 1,5-Anhydro-D-mannitol in the cytosol. 1,5-anhydro-D-mannitol:NADP+ oxidoreductase (EC 1.1.1.292), no gene assigned.

Retinol metabolism
- NADPH + H+ + Retinal -> NADP + Retinol in the cytosol. retinol: NADP+ oxidoreductase (EC 1.1.1.-, 1.1.1.300), no gene assigned.
- NADP + 9-cis-Retinol <-> NADPH + H+ + 9-cis-Retinal in the cytosol. rxn11894 (EC 1.1.1.-), no gene assigned.

ATP biosynthesis
- ADP [cytosol] + Phosphate [cytosol] + 4 H+ [extracellularC] -> H2O [cytosol] + ATP [cytosol] + 3 H+ [cytosol]. ATP synthase (four protons for one ATP) (periplasm) (EC 3.6.3.14, 7.1.2.2), no gene assigned.

L-leucine degradation I
- ADP + Phosphate + Isovaleryl-CoA -> ATP + CoA + Isovaleric acid in the cytosol. 4-Methyl-2-oxopentanoate:NAD+ oxidoreductase (EC 1.2.1.25), no gene assigned.